# Protein modification > phosphorylation > protein kinase (ULK)

Organism: Triticum turgidum
Source: MapMan bin assignment (PLAZA 5.0)

Genes assigned to this bin (10):
TRITD2Bv1G031320, TRITD2Bv1G213760, TRITD2Av1G024070, TRITD4Bv1G128900, TRITD4Bv1G194640, TRITD3Av1G085500, TRITD5Av1G245780, TRITD2Av1G252050, TRITD4Av1G042360, TRITD3Bv1G087720

Identifier: 18.4.17
Parent bin: Protein modification > phosphorylation
